# PROS1
Organism: Callithrix jacchus

Receptors in cell-cell communication lists:
AXL: listed by ConnectomeDB2025; inferred from the human pair; PMID 29531161
MERTK: listed by ConnectomeDB2025; inferred from the human pair; PMID 25074926
TYRO3: listed by ConnectomeDB2025; inferred from the human pair; PMID 25074926, 7867073, 8641360